A KEGG organism pathway
Organism: Mycoplasma haemofelis Langford 1 (Prokaryotes > Bacteria > Mycoplasmatota > Mycoplasma)
Genes are placed on KEGG's reference pathway by orthology. The organism may not use every step.
Only part of this genome's gene assignments is listed here.

Genes
- secA (HF1_00590): preprotein translocase subunit SecA [K03070; EC 7.4.2.8]
- secY (HF1_14430): preprotein translocase subunit SecY [K03076]
- ffh (HF1_00140): signal recognition particle subunit SRP54 [K03106; EC 3.6.5.4]
- ftsY (HF1_00310): fused signal recognition particle receptor [K03110]
- oxaA (HF1_15430): YidC/Oxa1 family membrane protein insertase [K03217]

The pathway described above: Quorum sensing - Mycoplasma haemofelis Langford 1
KEGG pathway mha02024
Class: Cellular Processes > Cellular community - prokaryotes

Quorum sensing (QS) is a regulatory system that allows bacteria to share information about cell density and adjust gene expression accordingly. All QS bacteria produce and release chemical signal molecules called autoinducers (AIs) that increase in concentration as a function of cell density. The most commonly studied AIs belong to one of the following three categories: acylated homoserine lactones, also referred to as AI-1, used by Gram-negative bacteria; peptide signals, used by Gram-positive bacteria; and AI-2, used by both Gram-negative and Gram-positive bacteria. QS can be divided into at least 4 steps: production of AIs by the bacterial cell; release of AIs, either actively or passively, into the surrounding environment; recognition of AIs by specific receptors; and leading to changes in gene regulation once they exceed a threshold concentration. The processes controlled by QS include virulence, competence, conjugation, antibiotic production, motility, sporulation, and biofilm formation.
